# Fructose and mannose metabolism - Aeromicrobium senzhongii
KEGG pathway asez00051
Organism: Aeromicrobium senzhongii (Prokaryotes > Bacteria > Actinomycetota > Aeromicrobium)
Projected from a reference pathway through KEGG orthologs, so not all of it need apply to this organism.
Class: Metabolism > Carbohydrate metabolism

[GDP-Man biosynthesis, Fru-6P => GDP-Man (module M01000, complete in this genome)]
(1) D-Fructose 6-phosphate <=> D-Mannose 6-phosphate. D-Mannose 6-phosphate <=> D-Fructose 6-phosphate (R00772, EC 5.3.1.8). Catalysed by mannose-6-phosphate isomerase: manA (H9L21_01365).
(2) D-Mannose 6-phosphate <=> D-Mannose 1-phosphate (R01818, EC 5.4.2.8). Catalysed by phosphomannomutase: H9L21_12635.
(3) D-Mannose 1-phosphate => GDP-mannose. GTP + D-Mannose 1-phosphate <=> Diphosphate + GDP-mannose (R00885, EC 2.7.7.13). Catalysed by mannose-1-phosphate guanylyltransferase: H9L21_09115; mannose-1-phosphate guanylyltransferase: H9L21_01355.

[Further reactions]
- D-Fructose => D-Fructose 6-phosphate. ATP + D-Fructose <=> ADP + D-Fructose 6-phosphate (R00760, EC 2.7.1.4). Catalysed by fructokinase: H9L21_04595.
- D-Fructose 6-phosphate => D-Fructose 1,6-bisphosphate. ATP + D-Fructose 6-phosphate <=> ADP + D-Fructose 1,6-bisphosphate (R00756, EC 2.7.1.11). Catalysed by 6-phosphofructokinase 1: H9L21_14440.
- D-Fructose 1,6-bisphosphate => D-Fructose 6-phosphate. D-Fructose 1,6-bisphosphate + H2O <=> D-Fructose 6-phosphate + Orthophosphate (R00762, EC 3.1.3.11). Catalysed by fructose-1,6-bisphosphatase II: glpX (H9L21_03760).
- D-Fructose 1,6-bisphosphate <=> D-Glyceraldehyde 3-phosphate. D-Fructose 1,6-bisphosphate <=> Glycerone phosphate + D-Glyceraldehyde 3-phosphate (R01068, EC 4.1.2.13). Catalysed by fructose-bisphosphate aldolase, class II: fbaA (H9L21_01110).
- D-Glyceraldehyde 3-phosphate <=> Glycerone phosphate (R01015, EC 5.3.1.1). Catalysed by triosephosphate isomerase (TIM): H9L21_08640.
- D-Fructose 1-phosphate <=> Glycerone phosphate + D-Glyceraldehyde (R02568, EC 4.1.2.13). Catalysed by fructose-bisphosphate aldolase, class II: fbaA.
- D-Glyceraldehyde => D-Glyceraldehyde 3-phosphate. ATP + D-Glyceraldehyde <=> ADP + D-Glyceraldehyde 3-phosphate (R01059, EC 2.7.1.28). Catalysed by triose/dihydroxyacetone kinase / FAD-AMP lyase (cyclizing): H9L21_03915.
- D-Fructose 1-phosphate => D-Fructose 1,6-bisphosphate. ATP + D-Fructose 1-phosphate <=> ADP + D-Fructose 1,6-bisphosphate (R13203, EC 2.7.1.56). Catalysed by 1-phosphofructokinase: H9L21_14600.
- D-Fructose => D-Fructose 1-phosphate. Protein N(pi)-phospho-L-histidine + D-Fructose <=> Protein histidine + D-Fructose 1-phosphate (R03232, EC 2.7.1.202). Catalysed by fructose PTS system EIIBC or EIIC component: H9L21_14595.
- D-Allose 6-phosphate <=> D-Allulose 6-phosphate (R09030, EC 5.3.1.6). Catalysed by ribose 5-phosphate isomerase B: H9L21_03570.

[Modules complete in this genome]
- GDP-Man biosynthesis, Fru-6P => GDP-Man (M01000)
